Staphylococcus carnosus TMW 2.243
=================================

Carbohydrate-active enzymes of this genome, by CAZy family (locus or protein name [GenBank protein]).
Taxonomy ID: 1281
Lineage: cellular organisms; Bacteria; Bacillati; Bacillota; Bacilli; Caryophanales; Staphylococcaceae; Staphylococcus
Glycoside Hydrolases (GH) in 12 proteins; GlycosylTransferases (GT) in 23 proteins; Carbohydrate Esterases (CE) in 1 proteins; Carbohydrate-Binding Modules (CBM) in 4 proteins

GH1 (1): A2I63_09040 [UTB88246.1]
GH2 (1): A2I63_02500 [UTB87045.1]
GH13 (1): A2I63_11950 [UTB88767.1]
GH32 (1): A2I63_04595 [UTB87431.1]
GH73 (4): A2I63_03305 [UTB87196.1]; A2I63_05615 [UTB87592.1]; A2I63_09085 [UTB88254.1]; A2I63_00230 [UTB86644.1]
GH170 (1): A2I63_01660 [UTB86893.1]
GHnc (3): A2I63_04330 [UTB87387.1]; A2I63_02760 [UTB87093.1]; A2I63_09850 [UTB88392.1]
GT2 (5): A2I63_10980 [UTB88605.1]; A2I63_01445 [UTB86858.1]; A2I63_01855 [UTB86930.1]; A2I63_12215 [UTB88816.1]; A2I63_01820 [UTB86924.1]
GT4 (8): A2I63_01815 [UTB86923.1]; A2I63_06980 [UTB87855.1]; A2I63_00635 [UTB86718.1]; A2I63_02990 [UTB87138.1]; A2I63_01455 [UTB88880.1]; A2I63_01575 [UTB86879.1]; A2I63_00615 [UTB86714.1]; A2I63_01465 [UTB86860.1]
GT8 (1): A2I63_01375 [UTB86846.1]
GT26 (1): A2I63_11020 [UTB88613.1]
GT28 (2): A2I63_09295 [UTB88290.1]; A2I63_07135 [UTB87884.1]
GT51 (3): A2I63_07020 [UTB87863.1]; A2I63_05805 [UTB87628.1]; A2I63_05085 [UTB87525.1]
GT119 (3): A2I63_04405 [UTB87401.1]; A2I63_08695 [UTB88177.1]; A2I63_02890 [UTB87119.1]
CE9 (1): A2I63_02020 [UTB86962.1]
CBM50 (1): A2I63_06880 [UTB87835.1]
CBM50+CBM50 (2): A2I63_10870 [UTB88584.1]; A2I63_10400 [UTB88496.1]
CBM50+CBM50+CBM50 (1): A2I63_12025 [UTB88779.1]